Glycolysis in Ceratocystis fimbriata CBS 114723

Class: Carbohydrate degradation. Proteins placed by automatic annotation (unreviewed entries).

Sub-pathway: D-glyceraldehyde 3-phosphate and glycerone phosphate from D-glucose
Step 1 of 4: hexokinase (EC 2.7.1.1). Genes: hxkA_1 (CFIMG_004145RA, A0A2C5WVP4)
  a D-hexose + ATP = a D-hexose 6-phosphate + ADP + H(+) [RHEA:22740]
  D-fructose + ATP = D-fructose 6-phosphate + ADP + H(+) [RHEA:16125]
Step 2 of 4: glucose-6-phosphate isomerase (EC 5.3.1.9). Genes: GPI (CFIMG_003233RAa3, A0A2C5WS42)
  alpha-D-glucose 6-phosphate = beta-D-fructose 6-phosphate [RHEA:11816]
Step 3 of 4: 6-phosphofructokinase (EC 2.7.1.11). Genes: pfkA (CFIMG_000154RA, A0A2C5X0U6)
  beta-D-fructose 6-phosphate + ATP = beta-D-fructose 1,6-bisphosphate + ADP + H(+) [RHEA:16109]
Step 4 of 4: fructose-bisphosphate aldolase (EC 4.1.2.13). Genes: fba (CFIMG_006893RA, A0A2C5WUS4)
  beta-D-fructose 1,6-bisphosphate = D-glyceraldehyde 3-phosphate + dihydroxyacetone phosphate [RHEA:14729]

Sub-pathway: D-glyceraldehyde 3-phosphate from glycerone phosphate
Step 1 of 1: triose-phosphate isomerase (EC 5.3.1.1). Genes: tpiA (CFIMG_005117RA, A0A2C5X0V9)
  D-glyceraldehyde 3-phosphate = dihydroxyacetone phosphate [RHEA:18585]

Sub-pathway: pyruvate from D-glyceraldehyde 3-phosphate
Step 1 of 5: glyceraldehyde-3-phosphate dehydrogenase (phosphorylating) (EC 1.2.1.12); glyceraldehyde-3-phosphate dehydrogenase (NAD(P)(+)) (phosphorylating) (EC 1.2.1.59). Genes: GPD_0 (CFIMG_002986RA, A0A2C5X957)
  D-glyceraldehyde 3-phosphate + phosphate + NAD(+) = (2R)-3-phospho-glyceroyl phosphate + NADH + H(+) [RHEA:10300]
Step 3 of 5: phosphoglycerate mutase (2,3-diphosphoglycerate-dependent) (EC 5.4.2.11); phosphoglycerate mutase (2,3-diphosphoglycerate-independent) (EC 5.4.2.12). Genes: ipgm-1 (CFIMG_003811RA, A0A2C5X4I8)
  (2R)-2-phosphoglycerate = (2R)-3-phosphoglycerate [RHEA:15901]
Step 4 of 5: phosphopyruvate hydratase (EC 4.2.1.11). Genes: enoA (CFIMG_002040RA, A0A2C5X4F3)
  (2R)-2-phosphoglycerate = phosphoenolpyruvate + H2O [RHEA:10164]
Step 5 of 5: pyruvate kinase (EC 2.7.1.40). Genes: pki1 (CFIMG_004296RA, A0A2C5X0U5)
  pyruvate + ATP = phosphoenolpyruvate + ADP + H(+) [RHEA:18157]

Not placed at a step:
Other members. Genes: glkA_1 (CFIMG_004522RA, A0A2C5WG99), glkA_0 (CFIMG_006472RA, A0A2C5WY26), hxkA_0 (CFIMG_000070RA, A0A2C5X289)
